Pathway: beta-Alanine metabolism - Lentibacillus sp. CBA3610
KEGG pathway lex00410
Organism: Lentibacillus sp. CBA3610 (Prokaryotes > Bacteria > Bacilli > Lentibacillus)
Genes are placed on KEGG's reference pathway by orthology. The organism may not use every step.
Only part of this genome's gene assignments is listed here.
Class: Metabolism > Metabolism of other amino acids

Reactions
  Propanoyl-CoA <=> Propenoyl-CoA. Electron-transferring flavoprotein + Propanoyl-CoA <=> Reduced electron-transferring flavoprotein + Propenoyl-CoA (R04432, EC 1.3.8.1). Catalysed by butyryl-CoA dehydrogenase: Len3610_13705.
  beta-Alanine <=> 3-Oxopropanoate. beta-Alanine + 2-Oxoglutarate <=> 3-Oxopropanoate + L-Glutamate (R00908, EC 2.6.1.19). Catalysed by 4-aminobutyrate aminotransferase / (S)-3-amino-2-methylpropionate transaminase / 5-aminovalerate transaminase: gabT (Len3610_10920).
  3-Aminopropanal => beta-Alanine. 3-Aminopropanal + NAD+ + H2O <=> beta-Alanine + NADH + H+ (R00904, EC 1.2.1.3). Catalysed by aldehyde dehydrogenase (NAD+): Len3610_00445, Len3610_06260.
  4-Aminobutyraldehyde => 4-Aminobutanoate. 4-Aminobutyraldehyde + NAD+ + H2O <=> 4-Aminobutanoate + NADH + H+ (R02549, EC 1.2.1.3). Catalysed by aldehyde dehydrogenase (NAD+): Len3610_00445, Len3610_06260.
